UDP-alpha-D-xylose biosynthesis in Bodo saltans

Class: Nucleotide-sugar biosynthesis. Proteins placed by automatic annotation (unreviewed entries).

Sub-pathway: UDP-alpha-D-xylose from UDP-alpha-D-glucuronate
Step 1 of 1: UDP-glucuronate decarboxylase (EC 4.1.1.35). Genes: BSAL_83265 (A0A0S4J3A6)
  UDP-alpha-D-glucuronate + H(+) = UDP-alpha-D-xylose + CO2 [RHEA:23916]
